(R)-pantothenate biosynthesis in Macrococcus lamae

Class: Cofactor biosynthesis. Proteins placed by automatic annotation (unreviewed entries).

Sub-pathway: (R)-pantoate from 3-methyl-2-oxobutanoate
Step 1 of 2: 3-methyl-2-oxobutanoate hydroxymethyltransferase (EC 2.1.2.11). Genes: panB (ERX29_10180, A0A4R6BSD0)
  (6R)-5,10-methylene-5,6,7,8-tetrahydrofolate + 3-methyl-2-oxobutanoate + H2O = 2-dehydropantoate + (6S)-5,6,7,8-tetrahydrofolate [RHEA:11824]
Step 2 of 2: 2-dehydropantoate 2-reductase (EC 1.1.1.169). Genes: ERX29_10185 (A0A4V3BEQ0)
  (R)-pantoate + NADP(+) = 2-dehydropantoate + NADPH + H(+) [RHEA:16233]

Sub-pathway: beta-alanine from L-aspartate
Step 1 of 1: aspartate 1-decarboxylase (EC 4.1.1.11). Genes: panD (ERX29_10170, A0A4R6BSS4)
  L-aspartate + H(+) = beta-alanine + CO2 [RHEA:19497]

Sub-pathway: (R)-pantothenate from (R)-pantoate and beta-alanine
Step 1 of 1: pantoate--beta-alanine ligase (AMP-forming) (EC 6.3.2.1). Genes: panC (ERX29_10175, A0A4R6BS88)
  (R)-pantoate + beta-alanine + ATP = (R)-pantothenate + AMP + diphosphate + H(+) [RHEA:10912]
